Organism: Pisum sativum
Source: MapMan bin assignment (PLAZA 5.0)

Genes assigned to this bin (17):
Psat0s3330g0040, Psat0s5291g0080, Psat5g265280, Psat0s4720g0040, Psat3g193680, Psat0s4463g0120, Psat6g077120, Psat7g160040, Psat0s3076g0080, Psat4g160800, Psat6g077080, Psat6g034360, Psat6g090640, Psat7g193080, Psat7g029160, Psat5g077640, Psat1g149680

MapMan bin: Chromatin organisation > post-translational histone modification > histone lysine methylation > class-III histone methyltransferase (Trithorax)
Identifier: 12.3.3.4
Parent bin: Chromatin organisation > post-translational histone modification > histone lysine methylation
